A KEGG organism pathway
Organism: Thermothelomyces thermophilus (Eukaryotes > Fungi > Ascomycetes > Sordariomycetes)
The steps and any description are KEGG's general ones. This genome's genes are matched to them by orthology.

[Reaction sequence 1]
1. L-Glutamate => 4-Aminobutanoate. L-Glutamate <=> 4-Aminobutanoate + CO2 (R00261, EC 4.1.1.15). Catalysed by glutamate decarboxylase: MYCTH_2308594, MYCTH_77970.
2. 4-Aminobutanoate <=> Succinate semialdehyde. 4-Aminobutanoate + 2-Oxoglutarate <=> Succinate semialdehyde + L-Glutamate (R01648, EC 2.6.1.19). Catalysed by 4-aminobutyrate aminotransferase / (S)-3-amino-2-methylpropionate transaminase: MYCTH_2304900.
3. Succinate semialdehyde => Succinate. Succinate semialdehyde + NAD+ + H2O <=> Succinate + NADH + H+ (R00713, EC 1.2.1.16). Catalysed by succinate-semialdehyde dehydrogenase / glutarate-semialdehyde dehydrogenase: MYCTH_2294077. Alternatively: Succinate semialdehyde + NADP+ + H2O <=> Succinate + NADPH + H+ (R00714, EC 1.2.1.16, 1.2.1.79). Catalysed by succinate-semialdehyde dehydrogenase / glutarate-semialdehyde dehydrogenase: MYCTH_2294077.

[Reaction sequence 2 (genes listed for only part of it)]
1. Acetyl-CoA <=> Acetoacetyl-CoA. 2 Acetyl-CoA <=> CoA + Acetoacetyl-CoA (R00238, EC 2.3.1.9). Catalysed by acetyl-CoA C-acetyltransferase: MYCTH_105847, MYCTH_2298614.
2. Acetoacetyl-CoA + Acetyl-CoA => (S)-3-Hydroxy-3-methylglutaryl-CoA. (S)-3-Hydroxy-3-methylglutaryl-CoA + CoA <=> Acetyl-CoA + H2O + Acetoacetyl-CoA (R01978, EC 2.3.3.10). Catalysed by hydroxymethylglutaryl-CoA synthase: MYCTH_111934.
3. (S)-3-Hydroxy-3-methylglutaryl-CoA => Acetoacetate + Acetyl-CoA. (S)-3-Hydroxy-3-methylglutaryl-CoA <=> Acetyl-CoA + Acetoacetate (R01360, EC 4.1.3.4). Catalysed by hydroxymethylglutaryl-CoA lyase: MYCTH_2312869.
4. Acetoacetate <=> (R)-3-Hydroxybutanoate. Reaction R01361. No gene is listed for this step.
5. From the product of step 3: Acetoacetate => Acetone. Reaction R01366. No gene is listed for this step.

[Further reactions]
* Acetoacetate <=> Acetoacetyl-CoA. Succinyl-CoA + Acetoacetate <=> Succinate + Acetoacetyl-CoA (R00410, EC 2.8.3.5). Catalysed by 3-oxoacid CoA-transferase: MYCTH_2308492, MYCTH_2308533.
* Acetoacetate => Acetoacetyl-CoA. ATP + Acetoacetate + CoA <=> AMP + Diphosphate + Acetoacetyl-CoA (R01357, EC 6.2.1.16). Catalysed by acetoacetyl-CoA synthetase: MYCTH_2092688, MYCTH_2301077.
* Pyruvate => (S)-2-Acetolactate. (S)-2-Acetolactate + CO2 <=> 2 Pyruvate (R00226, EC 2.2.1.6). Catalysed by acetolactate synthase I/II/III large subunit: MYCTH_2299597; acetolactate synthase I/III small subunit: MYCTH_2085059.
* Crotonoyl-CoA <=> (S)-3-Hydroxybutanoyl-CoA. (S)-3-Hydroxybutanoyl-CoA <=> Crotonoyl-CoA + H2O (R03026, EC 4.2.1.17). Catalysed by enoyl-CoA hydratase: MYCTH_2303755.
* (S)-3-Hydroxybutanoyl-CoA <=> Acetoacetyl-CoA. (S)-3-Hydroxybutanoyl-CoA + NADP+ <=> Acetoacetyl-CoA + NADPH + H+ (R01976, EC 1.1.1.157). Catalysed by 3-hydroxybutyryl-CoA dehydrogenase: MYCTH_2301113.
* 2-Oxoglutarate => 2-Hydroxyglutarate. 2-Hydroxyglutarate + FAD <=> 2-Oxoglutarate + FADH2 (R03534, EC 1.1.99.2). Catalysed by 2-hydroxyglutarate dehydrogenase: MYCTH_2298784.

[Compounds on the reference map, across all species]
Pyruvate; Acetyl-CoA; L-Glutamate; 2-Oxoglutarate; Succinate; Succinyl-CoA; Fumarate; Methanol; Butanoyl-CoA; Acetoacetate; Acetone; Succinate semialdehyde; Butanoic acid; Acetoacetyl-CoA; 4-Aminobutanoate; (S)-3-Hydroxy-3-methylglutaryl-CoA; (R)-Malate; Diacetyl; (R)-Acetoin; Crotonoyl-CoA; 4-Hydroxybutanoic acid; (R)-3-Hydroxybutanoate; (S)-3-Hydroxybutanoyl-CoA; Maleic acid; Butanal; (S)-Acetoin; Propan-2-ol; Vinylacetyl-CoA; Glutaconyl-1-CoA; Butanoylphosphate; 2-Hydroxyglutarate; (R,R)-Butane-2,3-diol; (S,S)-Butane-2,3-diol; 2-Hydroxyglutaryl-CoA; (R)-3-Hydroxybutanoyl-CoA; (R)-3-((R)-3-Hydroxybutanoyloxy)butanoate; (S)-2-Acetolactate; 1-Butanol; Poly-beta-hydroxybutyrate; 3-Butynoate; 3-Butyn-1-al; 3-Butyn-1-ol; 4-Hydroxybutyryl-CoA; Methyl acetate; meso-2,3-Butanediol; Propane; Butane

The pathway described above: Butanoate metabolism - Thermothelomyces thermophilus
KEGG pathway mtm00650
Class: Metabolism > Carbohydrate metabolism

[Modules complete in this genome]
* GABA (gamma-Aminobutyrate) shunt (M00027)

[Related pathways]
* Glycolysis / Gluconeogenesis; Citrate cycle (TCA cycle); Alanine, aspartate and glutamate metabolism; Arginine and proline metabolism; Pyruvate metabolism; Vitamin B6 metabolism
